Purine nucleoside salvage in Saccharopolyspora spinosa

Class: Purine metabolism. Proteins placed by automatic annotation (unreviewed entries).

Member: purine-nucleoside phosphorylase (EC 2.4.2.1). Genes: A8926_0125 (A0A2N3XPW2)
  a purine 2'-deoxy-D-ribonucleoside + phosphate = a purine nucleobase + 2-deoxy-alpha-D-ribose 1-phosphate [RHEA:36431]
